AMP biosynthesis via salvage pathway in Halomonas stenophila

Class: Purine metabolism. Proteins placed by automatic annotation (unreviewed entries).

Sub-pathway: AMP from ADP
Step 1 of 1: adenylate kinase (EC 2.7.4.3). Genes: adk (FHR97_001092, A0A7W5ERT1)
  AMP + ATP = 2 ADP [RHEA:12973]

Sub-pathway: AMP from adenine
Step 1 of 1: adenine phosphoribosyltransferase (EC 2.4.2.7). Genes: apt (FHR97_000504, A0A7W5HK43)
  AMP + diphosphate = 5-phospho-alpha-D-ribose 1-diphosphate + adenine [RHEA:16609]
